# Enzyme classification > EC_2 transferases > EC_2.7 transferase transferring phosphorus-containing group

Organism: Physcomitrium patens
Source: MapMan bin assignment (PLAZA 5.0)

Genes assigned to this bin (366):
LOC112291859, Pp3c17_20880, Pp3c14_12470, Pp3c21_14720, Pp3c13_15200, Pp3c13_2960, LOC112285594, Pp3c16_12220, Pp3c13_2950, LOC112281378, Pp3c11_3290, Pp3c6_5920, Pp3c13_2910, LOC112293412, Pp3c8_2160, LOC112282583, LOC112278077, LOC112281733, LOC112293447, LOC112285827, LOC112275062, Pp3c3_1700, Pp3c11_21070, Pp3c22_10660, LOC112280981,
Pp3c21_18290, LOC112273993, Pp3c19_16570, Pp3c4_4230, LOC112296103, Pp3c3_380, Pp3c5_12060, Pp3c1_34504, Pp3c27_6820, Pp3c20_12310, LOC112277945, Pp3c2_12940, LOC112279430, Pp3c13_3110, Pp3c8_13790, Pp3c2_31072, LOC112289774, Pp3c17_8610, LOC112281927, Pp3c16_14270, Pp3c1_14640, LOC112283908, Pp3c23_5190, Pp3c2_12960, LOC112279873,
LOC112280767, Pp3c25_470, Pp3c20_15960, Pp3c10_3230, LOC112286316, Pp3c16_2424, Pp3c7_17397, LOC112289575, Pp3c10_19120, Pp3c16_23380, Pp3c16_2410, LOC112277920, LOC112294486, LOC112274969, Pp3c17_9980, LOC112290354, LOC112286726, Pp3c1_24640, LOC112291178, LOC112288172, Pp3c3_19270, LOC112292929, Pp3c6_20100, Pp3c13_21290, Pp3c21_11870,
LOC112273425, LOC112289905, Pp3c9_16390, LOC112284239, LOC112288351, Pp3c19_974, LOC112277987, Pp3c13_21810, LOC112275753, Pp3c15_2330, Pp3c4_20780, LOC112286480, LOC112288174, Pp3c1_27910, Pp3c13_1230, Pp3c17_21566, Pp3c14_12370, LOC112292356, LOC112282545, LOC112289974, LOC112274195, LOC112281939, LOC112293565, Pp3c15_16800, LOC112291718,
LOC112293920, Pp3c10_15840, LOC112278398, LOC112295415, LOC112280988, LOC112289991, Pp3c5_12431, LOC112281085, Pp3c6_12950, LOC112285049, LOC112279500, LOC112276097, Pp3c13_16480, LOC112281890, Pp3c21_20290, Pp3c14_1111, LOC112284569, LOC112281117, LOC112290204, Pp3c4_21040, Pp3c13_21690, Pp3c11_6880, Pp3c2_18520, LOC112282037, Pp3c1_7040,
Pp3c5_12870, LOC112283110, Pp3c2_1120, Pp3c5_18060, LOC112295919, LOC112289668, LOC112283343, Pp3c10_150, LOC112291456, LOC112286007, Pp3c10_4890, LOC112277976, Pp3c14_6772, Pp3c13_21820, Pp3c13_1691, Pp3c10_19680, Pp3c13_20590, Pp3c15_1540, LOC112292214, LOC112284929, LOC112281349, Pp3c24_20760, LOC112274185, Pp3c2_2620, Pp3c11_13930,
Pp3c7_1030, LOC112288182, LOC112283548, Pp3c2_11900, LOC112279157, LOC112287274, LOC112284078, LOC112274758, LOC112291395, LOC112280254, Pp3c5_12050, Pp3c26_950, LOC112293760, LOC112281452, Pp3c16_23370, Pp3c14_14410, LOC112283546, LOC112288261, Pp3c16_6190, LOC112295199, Pp3c11_6890, Pp3c2_1350, LOC112287902, Pp3c21_6250, LOC112285078,
Pp3c22_21680, Pp3c20_15970, LOC112295198, Pp3c9_13140, Pp3c6_7380, LOC112295531, LOC112283867, LOC112289639, Pp3c19_11710, Pp3c1_36030, Pp3c17_8770, LOC112290696, Pp3c1_30900, LOC112278696, LOC141044434, LOC112289318, LOC112292062, Pp3c17_21740, LOC112294857, Pp3c16_12180, Pp3c1_25280, LOC112275124, LOC112291145, LOC112277344, Pp3c10_15160,
LOC112284691, Pp3c18_10980, Pp3c12_3820, Pp3c4_18510, LOC112290850, Pp3c24_12401, LOC112280100, Pp3c13_2510, Pp3c16_21720, Pp3c21_17700, Pp3c21_15570, LOC112291641, Pp3c7_21110, Pp3c13_19890, Pp3c18_2410, Pp3c9_9314, LOC112291755, LOC112276340, LOC112296161, LOC141044405, Pp3c19_14118, LOC112289382, LOC112276442, LOC112277565, LOC112276907,
LOC112287536, LOC112280603, Pp3c22_7480, LOC112282328, LOC112287730, LOC112284843, LOC112292535, LOC112275102, LOC112289729, LOC112274040, LOC112289752, LOC112291257, Pp3c20_20770, LOC112275180, Pp3c1_35460, Pp3c3_15550, Pp3c14_6980, LOC112285280, Pp3c14_8120, Pp3c4_1620, LOC112290834, LOC112285196, LOC112290499, LOC112279124, LOC112289064,
LOC112292973, Pp3c7_14030, LOC112288784, Pp3c1_30940, Pp3c11_1120, LOC112275236, Pp3c8_2360, Pp3c21_11990, LOC112274066, LOC112295410, LOC112281909, Pp3c10_2812, LOC112278914, Pp3c15_16810, Pp3c18_12630, LOC112287989, Pp3c20_22840, Pp3c15_970, LOC112284707, Pp3c14_400, LOC112278396, LOC112287832, LOC112294001, Pp3c7_12240, LOC112288286,
Pp3c3_18160, Pp3c2_10350, Pp3c19_970, Pp3c17_22790, Pp3c21_8750, LOC141044308, LOC141044450, LOC112294014, Pp3c3_26430, Pp3c21_7390, Pp3c20_10080, LOC112281355, LOC112294130, LOC112283962, LOC112280119, LOC112291123, LOC112290248, LOC112291249, LOC112287631, Pp3c18_20820, LOC112294458, LOC112290045, Pp3c5_12370, LOC112274128, Pp3c13_2820,
Pp3c13_20480, Pp3c22_10300, Pp3c13_19350, LOC112291949, Pp3c2_26150, LOC112275093, LOC112289695, Pp3c6_5930, LOC112277825, LOC112277986, LOC112280052, LOC112282722, LOC112284195, LOC112283484, Pp3c6_5610, LOC112272718, Pp3c13_960, LOC112283686, Pp3c13_2920, LOC112295926, Pp3c14_3900, LOC112295056, Pp3c5_15320, LOC112278082, LOC112278032,
Pp3c2_181, Pp3c11_24850, Pp3c8_2150, Pp3c13_1240, LOC112282629, Pp3c13_15190, Pp3c22_19310, Pp3c16_2790, Pp3c7_21890, LOC112275712, Pp3c17_8727, LOC112281325, Pp3c4_7800, Pp3c17_20870, Pp3c2_17750, LOC112274682, Pp3c14_6750, Pp3c16_21480, Pp3c14_23970, LOC112281073, LOC112272974, LOC112287858, LOC141044401, LOC112285197, LOC112277367,
Pp3c17_21730, LOC112280773, LOC112278981, LOC112287859, Pp3c1_16430, LOC112293830, Pp3c3_29160, Pp3c25_13600, LOC112288982, Pp3c14_13600, Pp3c13_2610, Pp3c7_21990, Pp3c2_780, Pp3c8_18340, Pp3c21_11920, LOC112281105

Identifier: 50.2.7
Parent bin: Enzyme classification > EC_2 transferases
